Protoheme biosynthesis in Gluconobacter kanchanaburiensis NBRC 103587

Class: Porphyrin-containing compound metabolism. Proteins placed by automatic annotation (unreviewed entries).

Sub-pathway: protoheme from protoporphyrin-IX
Step 1 of 1: protoporphyrin ferrochelatase (EC 4.98.1.1); coproporphyrin ferrochelatase (EC 4.99.1.9). Genes: hemH (GKA01_17040, A0A511BFE0)
  heme b + 2 H(+) = protoporphyrin IX + Fe(2+) [RHEA:22584]
  Fe-coproporphyrin III + 2 H(+) = coproporphyrin III + Fe(2+) [RHEA:49572]
